L4f_c (haecon-GEM): Fatty acid oxidation
Organism: Haemonchus contortus
9 reactions and 6 genes.

reaction | equation | compartment | EC | gene rule | PMID
MAR02121: Palmitoyl Coenzyme A:L-Carnitine O-Palmitoyltransferase | CoA + L-palmitoylcarnitine -> L-carnitine + palmitoyl-CoA | peroxisome | 2.3.1.21 | V3C99_010763 | -
MAR02187: Trans-Dec-2-Enoyl Coenzyme A Reductase | decanoyl-CoA + NADP+ -> (2E)-decenoyl-CoA + H+ + NADPH | mitochondria | 1.3.1.38 | V3C99_011064 or V3C99_011065 | -
MAR04967: Fatty Acid Beta Oxidation (C10:1->C8), Mitochondrial | (2E)-decenoyl-CoA + CoA + H2O + NAD+ -> acetyl-CoA + H+ + NADH + octanoyl-CoA | mitochondria | - | V3C99_000507 and V3C99_004001 and V3C99_018939 | 20195903, 20490924, 17143551
MAR02148: Trans-Oct-2-Enoyl Coenzyme A Reductase | NADP+ + octanoyl-CoA -> (2E)-octenoyl-CoA + H+ + NADPH | mitochondria | 1.3.1.38 | V3C99_011064 or V3C99_011065 | -
MAR02207: Trans-Hex-2-Enoyl Coenzyme A Reductase | hexanoyl-CoA + NADP+ -> (2E)-hexenoyl-CoA + H+ + NADPH | mitochondria | 1.3.1.38 | V3C99_011064 or V3C99_011065 | -
MAR06279: Fatty Acid Beta Oxidation (C6:1->C4:0), Mitochondrial | (2E)-hexenoyl-CoA + CoA + H2O + NAD+ -> acetyl-CoA + butyryl-CoA + H+ + NADH | mitochondria | - | V3C99_000507 and V3C99_004001 and V3C99_018939 | 20195903, 20490924, 17143551
MAR05449: Fatty Acid Beta Oxidation (C4->C2), Mitochondrial | butyryl-CoA + CoA + FAD + H2O + NAD+ -> 2 acetyl-CoA + FADH2 + H+ + NADH | mitochondria | - | V3C99_000507 and V3C99_004001 and V3C99_018939 | 20195903, 20490924, 17143551
MAR04457: Production of Decanoylcarnitine | decanoyl-CoA + L-carnitine <-> CoA + Decanoyl Carnitine | cytosol | - | V3C99_010763 | -
MAR04719: Production of Hexanoylcarnitine | hexanoyl-CoA + L-carnitine -> CoA + Hexanoyl Carnitine | cytosol | - | V3C99_010763 | -